Organism: Rhodohalobacter barkolensis. Proteins placed by automatic annotation (unreviewed entries).

Sub-pathway: CoA from (R)-pantothenate
Step 1 of 5: pantothenate kinase (EC 2.7.1.33). Genes: coaX (CWD77_01345, A0A2N0VIX8)
  (R)-pantothenate + ATP = (R)-4'-phosphopantothenate + ADP + H(+) [RHEA:16373]
Step 3 of 5: phosphopantothenoylcysteine decarboxylase (EC 4.1.1.36); phosphopantothenate--cysteine ligase (CTP) (EC 6.3.2.5). Genes: coaBC (CWD77_01805, A0A2N0VJ63)
  N-[(R)-4-phosphopantothenoyl]-L-cysteine + H(+) = (R)-4'-phosphopantetheine + CO2 [RHEA:16793]
  (R)-4'-phosphopantothenate + L-cysteine + CTP = N-[(R)-4-phosphopantothenoyl]-L-cysteine + CMP + diphosphate + H(+) [RHEA:19397]
Step 4 of 5: pantetheine-phosphate adenylyltransferase (EC 2.7.7.3). Genes: coaD (CWD77_11215, A0A2N0VGU3)
  (R)-4'-phosphopantetheine + ATP + H(+) = 3'-dephospho-CoA + diphosphate [RHEA:19801]
Step 5 of 5: dephospho-CoA kinase (EC 2.7.1.24). Genes: coaE (CWD77_02700, A0A2N0VJR7)
  3'-dephospho-CoA + ATP = ADP + CoA + H(+) [RHEA:18245]

Pathway: coenzyme A biosynthesis (cofactor biosynthesis) in Rhodohalobacter barkolensis.
